Organism: Ostreococcus lucimarinus
Source: MapMan bin assignment (Mercator4 X4, Ensembl Plants 39)

Protease (1):
OSTLU_26082

Ubiquitin-specific protease (7):
- OSTLU_13360 (predicted protein)
- OSTLU_36349 (predicted protein)
- OSTLU_3954 (hypothetical protein)
- OSTLU_39993 (predicted protein)
- OSTLU_4512 (hypothetical protein)
- OSTLU_5433 (hypothetical protein)
- OSTLU_87099 (hypothetical protein)

SUMO-specific protease (1):
OSTLU_7192

AESP caspase-related protease separase (1):
- Cut1 (Separase, putative)

Subgroup 10 (2):
OSTLU_6946, OSTLU_7793

MapMan bin: Protein degradation > peptidase families > cysteine-type peptidase activities
Identifier: 19.5.1
Parent bin: Protein degradation > peptidase families
Child terms with annotated genes: Protein degradation > peptidase families > cysteine-type peptidase activities > papain-type protease (1); Protein degradation > peptidase families > cysteine-type peptidase activities > ubiquitin-specific protease (7); Protein degradation > peptidase families > cysteine-type peptidase activities > SUMO-specific protease families (1); Protein degradation > peptidase families > cysteine-type peptidase activities > AESP caspase-related protease separase (1); Protein degradation > peptidase families > cysteine-type peptidase activities > PPPDE-type peptidase (2)
